L-threonine biosynthesis in Lonepinella koalarum

Class: Amino-acid biosynthesis. Proteins placed by automatic annotation (unreviewed entries).

Sub-pathway: L-threonine from L-aspartate
Step 1 of 5: aspartate kinase (EC 2.7.2.4). Genes: EV692_0803 (A0A4R1KYF1)
  L-aspartate + ATP = 4-phospho-L-aspartate + ADP [RHEA:23776]
Step 1 of 5: aspartate kinase (EC 2.7.2.4); homoserine dehydrogenase (EC 1.1.1.3). Genes: EV692_2075 (A0A4R1KQ45)
  L-aspartate + ATP = 4-phospho-L-aspartate + ADP [RHEA:23776]
  L-homoserine + NAD(+) = L-aspartate 4-semialdehyde + NADH + H(+) [RHEA:15757]
  L-homoserine + NADP(+) = L-aspartate 4-semialdehyde + NADPH + H(+) [RHEA:15761]
Step 2 of 5: aspartate-semialdehyde dehydrogenase (EC 1.2.1.11). Genes: asd (EV692_0183, A0A4R1KZU3)
  L-aspartate 4-semialdehyde + phosphate + NADP(+) = 4-phospho-L-aspartate + NADPH + H(+) [RHEA:24284]
Step 4 of 5: homoserine kinase (EC 2.7.1.39). Genes: thrB (EV692_2076, A0A4R1KRE6)
  L-homoserine + ATP = O-phospho-L-homoserine + ADP + H(+) [RHEA:13985]
Step 5 of 5: threonine synthase (EC 4.2.3.1). Genes: EV692_2077 (A0A4R1KQ80)
  O-phospho-L-homoserine + H2O = L-threonine + phosphate [RHEA:10840]
